2-deoxy-D-ribose 1-phosphate degradation in Aspergillus sclerotioniger CBS 115572

Class: Carbohydrate degradation. Proteins placed by automatic annotation (unreviewed entries).

Sub-pathway: D-glyceraldehyde 3-phosphate and acetaldehyde from 2-deoxy-alpha-D-ribose 1-phosphate
Step 2 of 2: deoxyribose-phosphate aldolase (EC 4.1.2.4). Genes: BO94DRAFT_567783 (A0A317W2P7), BO94DRAFT_555996 (A0A317WZQ6)
  2-deoxy-D-ribose 5-phosphate = D-glyceraldehyde 3-phosphate + acetaldehyde [RHEA:12821]
